DTDP-L-rhamnose biosynthesis in Thioclava indica

Class: Carbohydrate biosynthesis. Proteins placed by automatic annotation (unreviewed entries).

Member: dTDP-4-dehydrorhamnose 3,5-epimerase (EC 5.1.3.13). Genes: DT23_09475 (A0A074JUF5)
  dTDP-4-dehydro-6-deoxy-alpha-D-glucose = dTDP-4-dehydro-beta-L-rhamnose [RHEA:16969]
Member: dTDP-4-dehydrorhamnose reductase (EC 1.1.1.133). Genes: DT23_09465 (A0A074JXT9)
  dTDP-beta-L-rhamnose + NADP(+) = dTDP-4-dehydro-beta-L-rhamnose + NADPH + H(+) [RHEA:21796]
